Organism: Odoribacter splanchnicus DSM 20712, genome GCF_000190535.1 (Bacteroidota); 10 of 11 orthologous groups of one pathway present.

- IlvA, Threonine deaminase (COG1171; EC 4.3.1.19): ODOSP_RS14570 (WP_013613063.1, 419 aa)
- IlvB, Acetolactate synthase large subunit (COG0028; EC 2.2.1.6): ODOSP_RS08830 (WP_095074674.1, 579 aa), ODOSP_RS14605 (WP_041556913.1, 569 aa)
- IlvH, Acetolactate synthase small subunit (COG0440; EC 2.2.1.6): ODOSP_RS14600 (WP_013613069.1, 173 aa)
- IlvC, Ketol-acid reductoisomerase (COG0059; EC 1.1.1.86): ODOSP_RS14595 (WP_013613068.1, 348 aa)
- IlvD, Dihydroxyacid dehydratase (COG0129; EC 4.2.1.9): ODOSP_RS14610 (WP_013613071.1, 603 aa)
- LeuA, Isopropylmalate synthase (COG0119; EC 2.3.3.13): ODOSP_RS14590 (WP_013613067.1, 498 aa)
- LeuC, 3-isopropylmalate dehydratase large subunit (COG0065; EC 4.2.1.33): ODOSP_RS04590 (WP_013611218.1, 583 aa), ODOSP_RS14585 (WP_013613066.1, 487 aa)
- LeuD, 3-isopropylmalate dehydratase small subunit (COG0066; EC 4.2.1.33): ODOSP_RS04590 (WP_013611218.1, 583 aa), ODOSP_RS14580 (WP_197699721.1, 194 aa)
- IlvE, Branched-chain amino acid aminotransferase (COG0115; EC 2.6.1.42): ODOSP_RS02870 (WP_013610908.1, 199 aa), ODOSP_RS03420 (WP_013611013.1, 261 aa), ODOSP_RS11315 (WP_013612437.1, 340 aa)
- AspB, Alanine aminotransferase (COG0436; EC 2.6.1.2): ODOSP_RS13610 (WP_013612878.1, 399 aa), ODOSP_RS13675 (WP_013612892.1, 397 aa), ODOSP_RS15300 (WP_013613204.1, 2242 aa), ODOSP_RS16095 (WP_041556999.1, 440 aa), ODOSP_RS16515 (WP_013613432.1, 400 aa)
Not found in this genome: TyrB (COG1448)

Pathway or system: Isoleucine, leucine, valine biosynthesis.
